# Protein modification > phosphorylation > CMGC protein kinase superfamily

Organism: Aquilegia oxysepala
Source: MapMan bin assignment (PLAZA 5.0)

Protein modification > phosphorylation > CMGC protein kinase superfamily > CDK protein kinase families (18):
Aqoxy1G00594, Aqoxy1G01318, Aqoxy1G02407, Aqoxy2G03116, Aqoxy3G01460, Aqoxy3G03513, Aqoxy4G00857, Aqoxy4G00972, Aqoxy4G03320, Aqoxy5G00646, Aqoxy5G02533, Aqoxy6G00076, Aqoxy6G00240, Aqoxy6G00406, Aqoxy6G00785, Aqoxy6G02791, Aqoxy7G01577, Aqoxy7G02613

Protein modification > phosphorylation > CMGC protein kinase superfamily > protein kinase (CLK/LAMMER) (4):
Aqoxy1G00446, Aqoxy4G03042, Aqoxy5G03700, Aqoxy7G01703

Protein modification > phosphorylation > CMGC protein kinase superfamily > protein kinase (DYRK) (5):
Aqoxy3G00326, Aqoxy4G02548, Aqoxy5G04205, Aqoxy6G02174, Aqoxy3G04049

Protein modification > phosphorylation > CMGC protein kinase superfamily > protein kinase (GSK) (5):
Aqoxy4G00287, Aqoxy1G02014, Aqoxy7G00412, Aqoxy2G02589, Aqoxy3G01054

Protein modification > phosphorylation > CMGC protein kinase superfamily > protein kinase (SRPK) (3):
Aqoxy6G01607, Aqoxy2G01508, Aqoxy1G01002

Protein modification > phosphorylation > CMGC protein kinase superfamily > protein kinase (MAPK) (11):
Aqoxy1G01333, Aqoxy4G03177, Aqoxy4G03147, Aqoxy2G03232, Aqoxy3G02273, Aqoxy2G01881, Aqoxy5G01557, Aqoxy5G04025, Aqoxy1G01868, Aqoxy3G00113, Aqoxy6G01181

Protein modification > phosphorylation > CMGC protein kinase superfamily > protein kinase (RCK) (2):
Aqoxy2G03928, Aqoxy3G02022

Protein modification > phosphorylation > CMGC protein kinase superfamily > protein kinase (STN) (2):
Aqoxy3G03911, Aqoxy2G00696

Protein modification > phosphorylation > CMGC protein kinase superfamily > CK-II protein kinase heterodimer (5):
Aqoxy3G02603, Aqoxy7G00834, Aqoxy6G02700, Aqoxy5G00617, Aqoxy5G00899

Identifier: 18.4.3
Parent bin: Protein modification > phosphorylation
Child terms with annotated genes: Protein modification > phosphorylation > CMGC protein kinase superfamily > CDK protein kinase families (18); Protein modification > phosphorylation > CMGC protein kinase superfamily > protein kinase (CLK/LAMMER) (4); Protein modification > phosphorylation > CMGC protein kinase superfamily > protein kinase (DYRK) (5); Protein modification > phosphorylation > CMGC protein kinase superfamily > protein kinase (GSK) (5); Protein modification > phosphorylation > CMGC protein kinase superfamily > protein kinase (SRPK) (3); Protein modification > phosphorylation > CMGC protein kinase superfamily > protein kinase (MAPK) (11); Protein modification > phosphorylation > CMGC protein kinase superfamily > protein kinase (RCK) (2); Protein modification > phosphorylation > CMGC protein kinase superfamily > protein kinase (STN) (2); Protein modification > phosphorylation > CMGC protein kinase superfamily > CK-II protein kinase heterodimer (5)
